AMP biosynthesis via de novo pathway in Candidatus Synechococcus spongiarum LMB bulk15M

Class: Purine metabolism. Proteins placed by automatic annotation (unreviewed entries).

Sub-pathway: AMP from IMP
Step 1 of 2: adenylosuccinate synthase (EC 6.3.4.4). Genes: purA (BV61_03795, A0A1T1CZR3)
  IMP + L-aspartate + GTP = N(6)-(1,2-dicarboxyethyl)-AMP + GDP + phosphate + 2 H(+) [RHEA:15753]
Step 2 of 2: adenylosuccinate lyase (EC 4.3.2.2). Genes: BV61_05560 (A0A1T1CNC0)
  N(6)-(1,2-dicarboxyethyl)-AMP = fumarate + AMP [RHEA:16853]
  (2S)-2-[5-amino-1-(5-phospho-beta-D-ribosyl)imidazole-4-carboxamido]succinate = 5-amino-1-(5-phospho-beta-D-ribosyl)imidazole-4-carboxamide + fumarate [RHEA:23920]
